EMBL GEMs Hymenobacter daecheongensis DSM 21074: Glycolysis / Gluconeogenesis
Organism: Hymenobacter daecheongensis DSM 21074
19 reactions and 22 genes.
The model file names no subsystems; reactions are grouped by the subsystem or pathway that their identifiers have in BiGG, VMH, KEGG or MetaCyc, so a group may be only a fragment of its pathway.

1. Alcohol dehydrogenase (ethanol, NADP), EC 1.1.1.1, 1.1.1.184, 1.1.1.2
   Ethanol + Nicotinamide adenine dinucleotide phosphate ⇌ Acetaldehyde + H+ + Nicotinamide adenine dinucleotide phosphate - reduced  (cytosol)
   Genes: WP_073109546.1 or WP_073111054.1

2. Enolase, EC 4.2.1.11
   D-Glycerate 2-phosphate ⇌ H2O + Phosphoenolpyruvate  (cytosol)
   Genes: WP_073107024.1

3. Pyruvate kinase, EC 2.7.1.40
   ADP + H+ + Phosphoenolpyruvate → ATP + Pyruvate  (cytosol)
   Genes: WP_073109213.1 or WP_073109218.1

4. Glycine-cleavage complex, EC 1.8.1.4
   Nicotinamide adenine dinucleotide + Dihydrolipolprotein → H+ + Nicotinamide adenine dinucleotide - reduced + Lipoylprotein  (cytosol)
   Genes: WP_073109447.1 or WP_073112511.1

5. Hexokinase (D-glucose:ATP), EC 2.7.1.2
   ATP + D-Glucose → ADP + D-Glucose 6-phosphate + H+  (cytosol)

6. PEPCK re, EC 4.1.1.32
   GTP + Oxaloacetate → CO2 + GDP + Phosphoenolpyruvate  (cytosol)
   Genes: WP_073109941.1

7. Phosphoglycerate mutase, EC 5.4.2.12
   D-Glycerate 2-phosphate ⇌ 3-Phospho-D-glycerate  (cytosol)
   Genes: WP_073105481.1 or WP_073109313.1 or WP_073111630.1

8. Phosphoglycerate kinase, EC 2.7.2.3
   3-Phospho-D-glycerate + ATP ⇌ 3-Phospho-D-glyceroyl phosphate + ADP  (cytosol)
   Genes: WP_073108380.1

9. Glyceraldehyde-3-phosphate dehydrogenase, EC 1.2.1.59
   Glyceraldehyde 3-phosphate + Nicotinamide adenine dinucleotide + Phosphate ⇌ 3-Phospho-D-glyceroyl phosphate + H+ + Nicotinamide adenine dinucleotide - reduced  (cytosol)
   Genes: WP_073110170.1

10. Glyceraldehyde-3-phosphate dehydrogenase (NAD(P)+) (phosphorylating), EC 1.2.1.59
   3-Phospho-D-glyceroyl phosphate + H+ + Nicotinamide adenine dinucleotide phosphate - reduced → Glyceraldehyde 3-phosphate + Nicotinamide adenine dinucleotide phosphate + Phosphate  (cytosol)
   Genes: WP_073110170.1

11. Fructose-bisphosphate aldolase, EC 4.1.2.13
   D-Fructose 1,6-bisphosphate ⇌ Dihydroxyacetone phosphate + Glyceraldehyde 3-phosphate  (cytosol)
   Genes: WP_073109493.1

12. Triose-phosphate isomerase, EC 5.3.1.1
   Dihydroxyacetone phosphate ⇌ Glyceraldehyde 3-phosphate  (cytosol)
   Genes: WP_073104702.1 or WP_073108380.1

13. Fructose-bisphosphatase, EC 3.1.3.11
   D-Fructose 1,6-bisphosphate + H2O → D-Fructose 6-phosphate + Phosphate  (cytosol)
   Genes: WP_073107456.1

14. Phosphofructokinase, EC 2.7.1.11
   ATP + D-Fructose 6-phosphate → ADP + D-Fructose 1,6-bisphosphate + H+  (cytosol)
   Genes: WP_073109572.1 or WP_073110462.1

15. 1,4-alpha-glucan branching enzyme (glycogen -> bglycogen), EC 2.4.1.18
   Glycogen → Branching glycogen  (cytosol)
   Genes: WP_073111799.1

16. Glycogen debranching enzyme (bglycogen -> glycogen), EC 2.4.1.18
   Branching glycogen → Glycogen  (cytosol)

17. Glycogen phosphorylase
   Glycogen + Phosphate → D-Glucose 1-phosphate  (cytosol)
   Genes: WP_073105851.1 or WP_073111799.1

18. Glucose-1-phosphate adenylyltransferase, EC 2.7.7.27
   ATP + D-Glucose 1-phosphate + H+ → ADPglucose + Diphosphate  (cytosol)

19. Glycogen synthase (ADPGlc), EC 2.4.1.21
   ADPglucose → ADP + Glycogen + H+  (cytosol)
   Genes: WP_073105719.1 or WP_073108984.1